Gluconeogenesis in Agromyces cerinus subsp. cerinus

Class: Carbohydrate biosynthesis. Proteins placed by automatic annotation (unreviewed entries).

Member: phosphoenolpyruvate carboxykinase (GTP) (EC 4.1.1.32). Genes: pckG (SAMN05443544_0164, A0A1N6DFY0)
  oxaloacetate + GTP = phosphoenolpyruvate + GDP + CO2 [RHEA:10388]
Member: fructose-bisphosphatase (EC 3.1.3.11). Genes: SAMN05443544_3403 (A0A1N6HQ84), SAMN05443544_3402 (A0A1N6HQM2)
  beta-D-fructose 1,6-bisphosphate + H2O = beta-D-fructose 6-phosphate + phosphate [RHEA:11064]
Member: triose-phosphate isomerase (EC 5.3.1.1). Genes: tpiA (SAMN05443544_0760, A0A1N6DUR7)
  D-glyceraldehyde 3-phosphate = dihydroxyacetone phosphate [RHEA:18585]
Member: pyruvate carboxylase (EC 6.4.1.1). Genes: SAMN05443544_1141 (A0A1N6E6E0)
  hydrogencarbonate + pyruvate + ATP = oxaloacetate + ADP + phosphate + H(+) [RHEA:20844]
